Glycerophospholipid metabolism in Pediococcus claussenii ATCC BAA-344

Class: Membrane lipid metabolism. Proteins placed by automatic annotation (unreviewed entries).

Member: glycerol-3-phosphate dehydrogenase [NAD(P)(+)] (EC 1.1.1.94); glycerol-3-phosphate dehydrogenase (NAD(+)) (EC 1.1.1.8). Genes: gpsA (PECL_534, G8PC16)
  sn-glycerol 3-phosphate + NAD(+) = dihydroxyacetone phosphate + NADH + H(+) [RHEA:11092]
  sn-glycerol 3-phosphate + NADP(+) = dihydroxyacetone phosphate + NADPH + H(+) [RHEA:11096]
